A KEGG organism pathway
Organism: Rickettsiales bacterium Ac37b (Prokaryotes > Bacteria > Alphaproteobacteria > unclassified Rickettsiales)
The steps and any description are KEGG's general ones. This genome's genes are matched to them by orthology.

[Reaction sequence 1 (genes listed for only part of it)]
1) Acetyl-CoA <=> Acetoacetyl-CoA. 2 Acetyl-CoA <=> CoA + Acetoacetyl-CoA (R00238, EC 2.3.1.9). Catalysed by acetyl-CoA C-acetyltransferase: phbA (NOVO_05870).
2) Acetoacetyl-CoA + Acetyl-CoA => (S)-3-Hydroxy-3-methylglutaryl-CoA. Reaction R01978. No gene is listed for this step.
3) (S)-3-Hydroxy-3-methylglutaryl-CoA => Acetoacetate + Acetyl-CoA. Reaction R01360. No gene is listed for this step.
4) Acetoacetate <=> (R)-3-Hydroxybutanoate. (R)-3-Hydroxybutanoate + NAD+ <=> Acetoacetate + NADH + H+ (R01361, EC 1.1.1.30). Catalysed by 3-hydroxybutyrate dehydrogenase: bdhA (NOVO_04770).
5) From the product of step 3: Acetoacetate => Acetone. Acetoacetate <=> Acetone + CO2 (R01366, EC 4.1.1.4). Catalysed by acetoacetate decarboxylase: adc (NOVO_06325).

[Further reactions]
* Succinate semialdehyde => Succinate. Succinate semialdehyde + NAD+ + H2O <=> Succinate + NADH + H+ (R00713, EC 1.2.1.16). Catalysed by succinate-semialdehyde dehydrogenase / glutarate-semialdehyde dehydrogenase: gabD (NOVO_01840).
* Succinate semialdehyde => Succinate. Succinate semialdehyde + NADP+ + H2O <=> Succinate + NADPH + H+ (R00714, EC 1.2.1.16, 1.2.1.79). Catalysed by succinate-semialdehyde dehydrogenase / glutarate-semialdehyde dehydrogenase: gabD.
* Acetoacetate <=> Acetoacetyl-CoA. Succinyl-CoA + Acetoacetate <=> Succinate + Acetoacetyl-CoA (R00410, EC 2.8.3.5). Catalysed by 3-oxoacid CoA-transferase subunit A: scoA (NOVO_05780); 3-oxoacid CoA-transferase subunit B: scoB (NOVO_05785).
* Succinate <=> Fumarate. Quinone + Succinate <=> Hydroquinone + Fumarate (R02164, EC 1.3.5.1). Catalysed by succinate dehydrogenase flavoprotein subunit: sdhA (NOVO_04470); succinate dehydrogenase iron-sulfur subunit: sdhB (NOVO_04465); succinate dehydrogenase cytochrome b subunit: sdhC (NOVO_04480); succinate dehydrogenase membrane anchor subunit: NOVO_04475.
* (S)-3-Hydroxybutanoyl-CoA <=> Acetoacetyl-CoA. (S)-3-Hydroxybutanoyl-CoA + NAD+ <=> Acetoacetyl-CoA + NADH + H+ (R01975, EC 1.1.1.35). Catalysed by 3-hydroxyacyl-CoA dehydrogenase: NOVO_02210.
* (R)-3-Hydroxybutanoyl-CoA <=> Acetoacetyl-CoA. (R)-3-Hydroxybutanoyl-CoA + NADP+ <=> Acetoacetyl-CoA + NADPH + H+ (R01977, EC 1.1.1.36). Catalysed by acetoacetyl-CoA reductase: fabG_2 (NOVO_05865).
* (R)-3-Hydroxybutanoyl-CoA <=> Poly-beta-hydroxybutyrate. n (R)-3-Hydroxybutanoyl-CoA <=> Poly-beta-hydroxybutyrate + n CoA (R04254, EC 2.3.1.304). Catalysed by poly[(R)-3-hydroxyalkanoate] polymerase subunit PhaC: phbC (NOVO_05755), NOVO_06740.
* Poly-beta-hydroxybutyrate <=> (R)-3-((R)-3-Hydroxybutanoyloxy)butanoate. Poly-beta-hydroxybutyrate + H2O <=> Poly[(R)-3-hydroxybutanoate]x + (R)-3-((R)-3-Hydroxybutanoyloxy)butanoate (R05118, EC 3.1.1.75). Catalysed by poly(3-hydroxybutyrate) depolymerase: NOVO_01290.

This pathway is Butanoate metabolism - Rickettsiales bacterium Ac37b.
KEGG pathway rbt00650
Class: Metabolism > Carbohydrate metabolism
